# Streptomycin biosynthesis - Thermodesulfovibrio obliviosus
KEGG pathway tob00521
Organism: Thermodesulfovibrio obliviosus (Prokaryotes > Bacteria > Nitrospirota > Thermodesulfovibrio)
Derived from the reference map by orthology, which does not show that the pathway is active here.
Only part of this genome's gene assignments is listed here.
Class: Metabolism > Biosynthesis of other secondary metabolites

dTDP-L-Rha biosynthesis, Glc-1P => dTDP-L-Rha (module M00793, complete in this genome)
1. D-Glucose 1-phosphate => dTDP-glucose. dTTP + D-Glucose 1-phosphate <=> Diphosphate + dTDP-glucose (R02328, EC 2.7.7.24). Catalysed by glucose-1-phosphate thymidylyltransferase: rfbA (V4D31_02470).
2. dTDP-glucose => dTDP-4-oxo-6-deoxy-D-glucose. Reaction R06513.
3. dTDP-4-oxo-6-deoxy-D-glucose <=> dTDP-4-dehydro-beta-L-rhamnose (R06514, EC 5.1.3.13). Catalysed by dTDP-4-dehydrorhamnose 3,5-epimerase: rfbC (V4D31_02475).
4. dTDP-4-dehydro-beta-L-rhamnose => dTDP-L-rhamnose. dTDP-L-rhamnose + NADP+ <=> dTDP-4-dehydro-beta-L-rhamnose + NADPH + H+ (R02777, EC 1.1.1.133). Catalysed by dTDP-4-dehydrorhamnose reductase: rfbD (V4D31_02485).

Modules complete in this genome
dTDP-L-Rha biosynthesis, Glc-1P => dTDP-L-Rha (M00793)
